MapMan bin: Carbohydrate metabolism > sucrose metabolism > degradation > invertase activities > acid beta-fructofuranosidase (CWIN)
Species: Pisum sativum
Database: MapMan bin assignment (PLAZA 5.0)
Identifier: 3.1.4.1.1
Parent bin: Carbohydrate metabolism > sucrose metabolism > degradation > invertase activities

Genes assigned to this bin (6):
Psat6g021200, Psat3g031240, Psat5g292240, Psat6g021280, Psat4g188080, Psat6g084360
